Streptomycin biosynthesis - Panacibacter ginsenosidivorans
KEGG pathway pgin00521
Organism: Panacibacter ginsenosidivorans (Prokaryotes > Bacteria > Bacteroidota > Panacibacter)
Derived from the reference map by orthology, which does not show that the pathway is active here.
Class: Metabolism > Biosynthesis of other secondary metabolites

Streptomycin is an aminocyclitol-aminoglycoside antibiotic produced by Streptomyces griseus. Streptomycin consists of aminocyclitol (streptidine), 6-deoxyhexose (streptose), and N-methyl-L-glucosamine moieties, which are formed by independent biosynthetic pathways. All of the moieties are derived from D-glucose. The streptidine moiety is synthesized via myo-inositol, which is then oxidized at C-1 and transaminated to give scyllo-inosamine. After phosphorylation, the compound is transamidinated by arginine. The same procedure is repeated at the C-3 position. The streptose moiety is made from D-glucose via a dTDP-glucose pathway. The exact biosynthetic route for the N-methyl-L-glucosamine moiety is unknown, though the biosynthetic gene cluster have been proposed.

## dTDP-L-Rha biosynthesis, Glc-1P => dTDP-L-Rha (module M00793, complete in this genome)
Step 1: D-Glucose 1-phosphate => dTDP-glucose. dTTP + D-Glucose 1-phosphate <=> Diphosphate + dTDP-glucose (R02328, EC 2.7.7.24). Catalysed by glucose-1-phosphate thymidylyltransferase: FRZ67_06670, rfbA (FRZ67_12130).
Step 2: dTDP-glucose => dTDP-4-oxo-6-deoxy-D-glucose. dTDP-glucose <=> dTDP-4-oxo-6-deoxy-D-glucose + H2O (R06513, EC 4.2.1.46). Catalysed by dTDP-glucose 4,6-dehydratase: FRZ67_03390, rfbB (FRZ67_12140).
Step 3: dTDP-4-oxo-6-deoxy-D-glucose <=> dTDP-4-dehydro-beta-L-rhamnose (R06514, EC 5.1.3.13). Catalysed by dTDP-4-dehydrorhamnose 3,5-epimerase: rfbC (FRZ67_01055), rfbC (FRZ67_12135).
Step 4: dTDP-4-dehydro-beta-L-rhamnose => dTDP-L-rhamnose. dTDP-L-rhamnose + NADP+ <=> dTDP-4-dehydro-beta-L-rhamnose + NADPH + H+ (R02777, EC 1.1.1.133). Catalysed by dTDP-4-dehydrorhamnose reductase: FRZ67_02785, rfbD (FRZ67_03380).

## Further reactions
- D-Glucose 1-phosphate <=> D-Glucose 6-phosphate (R08639, EC 5.4.2.2). Catalysed by phosphoglucomutase: FRZ67_00535.
- 1D-myo-Inositol 3-phosphate => myo-Inositol. 1D-myo-Inositol 3-phosphate + H2O <=> myo-Inositol + Orthophosphate (R01187, EC 3.1.3.25). Catalysed by myo-inositol-1(or 4)-monophosphatase: FRZ67_14025.
- myo-Inositol => 2,4,6/3,5-Pentahydroxycyclohexanone. myo-Inositol + NAD+ <=> 2,4,6/3,5-Pentahydroxycyclohexanone + NADH + H+ (R01183, EC 1.1.1.18). Catalysed by myo-inositol 2-dehydrogenase / D-chiro-inositol 1-dehydrogenase: FRZ67_15950.
- D-Glucose => D-Glucose 6-phosphate. ATP + D-Glucose <=> ADP + D-Glucose 6-phosphate (R00299, EC 2.7.1.2). Catalysed by glucokinase: FRZ67_04295, FRZ67_04920.

## Modules complete in this genome
- dTDP-L-Rha biosynthesis, Glc-1P => dTDP-L-Rha (M00793)
